Hypericibacter-adhaerens (paromita98/RECONSTRUCTION-OF-GENOME-SCALE-METABOLIC-MODEL): L-homoserine biosynthesis
Organism: Hypericibacter adhaerens
4 reactions and 3 genes.

1. ATP:L-aspartate 4-phosphotransferase (rxn00337_c0), EC 2.7.2.4
   ATP + L-Aspartate <=> ADP + 4-Phospho-L-aspartate  (cytosol)
   Genes: NZ_CP042582_1_4710278_4709094

2. L-Aspartate-4-semialdehyde:NADP+ oxidoreductase (phosphorylating) (rxn01643_c0), EC 1.2.1.11
   Phosphate + NADP + L-Aspartate4-semialdehyde <=> H+ + NADPH + 4-Phospho-L-aspartate  (cytosol)
   Genes: NZ_CP042582_1_5254700_5253717

3. L-Homoserine:NAD+ oxidoreductase (rxn01301_c0), EC 1.1.1.3
   H+ + NADH + L-Aspartate4-semialdehyde => NAD + L-Homoserine  (cytosol)
   Genes: NZ_CP042582_1_2938805_2937600

4. L-Homoserine:NADP+ oxidoreductase (rxn01302_c0), EC 1.1.1.3
   H+ + NADPH + L-Aspartate4-semialdehyde => NADP + L-Homoserine  (cytosol)
   Genes: NZ_CP042582_1_2938805_2937600

Genes: NZ_CP042582_1_4710278_4709094, NZ_CP042582_1_2938805_2937600, NZ_CP042582_1_5254700_5253717